Organism: Setaria italica
Source: MapMan bin assignment (PLAZA 5.0)

Genes assigned to this bin (1):
- Seita.9G116700

MapMan bin: RNA biosynthesis > RNA polymerase II-dependent transcription > RNA polymerase-II assembly and nuclear import > nuclear import factor (GPN3)
Identifier: 15.3.1.5
Parent bin: RNA biosynthesis > RNA polymerase II-dependent transcription > RNA polymerase-II assembly and nuclear import
